Organism: Saccharum spontaneum
Source: MapMan bin assignment (PLAZA 5.0)

Receptor activities (43):
Sspon.01G0014720-1A, Sspon.01G0014720-2D, Sspon.02G0025740-1A, Sspon.02G0025740-2C, Sspon.02G0043460-1B, Sspon.02G0043460-1T, Sspon.02G0043460-2C, Sspon.03G0011020-1A, Sspon.03G0011020-2D, Sspon.03G0012580-1A, Sspon.03G0012580-2B, Sspon.03G0012580-3C, Sspon.03G0031470-1B, Sspon.03G0031470-2C, Sspon.03G0031470-3D, Sspon.03G0032350-1B, Sspon.04G0014040-1A, Sspon.04G0014040-1T, Sspon.04G0014040-2B, Sspon.04G0014040-3C, Sspon.04G0014040-4D, Sspon.04G0014670-1A, Sspon.04G0014670-1P, Sspon.04G0014670-2B, Sspon.04G0014670-3C,
Sspon.04G0014670-4D, Sspon.05G0023460-1B, Sspon.05G0023460-2C, Sspon.05G0023460-3D, Sspon.07G0000220-1A, Sspon.07G0000220-1P, Sspon.07G0000220-2B, Sspon.07G0000220-2P, Sspon.07G0000220-3C, Sspon.07G0003250-1A, Sspon.07G0003250-1P, Sspon.07G0005870-1A, Sspon.07G0005870-1T, Sspon.07G0005870-2D, Sspon.07G0025390-1B, Sspon.07G0025390-1T, Sspon.07G0025390-2C, Sspon.07G0025390-3D

Signal transducer (3):
Sspon.02G0014140-2C, Sspon.02G0014140-1A, Sspon.02G0014140-3D

Signal transducer (5):
Sspon.07G0008660-1A, Sspon.07G0008660-2B, Sspon.07G0008660-4D, Sspon.07G0008660-3C, Sspon.07G0008660-1T

Signal transducer (3):
Sspon.01G0051780-1P, Sspon.01G0051780-2D, Sspon.01G0051780-1C

Modulator (4):
Sspon.05G0001100-2P, Sspon.05G0001100-2D, Sspon.05G0001100-1A, Sspon.05G0001100-3P

Modulator (4):
Sspon.08G0017880-1B, Sspon.08G0017880-1P, Sspon.08G0017880-3D, Sspon.08G0017880-2C

MapMan bin: Phytohormone action > abscisic acid > perception and signalling
Identifier: 11.1.2
Parent bin: Phytohormone action > abscisic acid
Child terms with annotated genes: Phytohormone action > abscisic acid > perception and signalling > receptor activities (43); Phytohormone action > abscisic acid > perception and signalling > signal transducer (AIP2) (3); Phytohormone action > abscisic acid > perception and signalling > signal transducer (KEG) (5); Phytohormone action > abscisic acid > perception and signalling > signal transducer (SDIR1) (3); Phytohormone action > abscisic acid > perception and signalling > perception modulator (ABAR) (4); Phytohormone action > abscisic acid > perception and signalling > perception modulator (SOAR) (4)
